Sphingolipid signaling pathway - Oryctolagus cuniculus (rabbit)
KEGG pathway ocu04071
Organism: Oryctolagus cuniculus (rabbit) (Eukaryotes > Animals > Mammals > Lagomorpha)
Genes are placed on KEGG's reference pathway by orthology. The organism may not use every step.
Class: Environmental Information Processing > Signal transduction

Sphingomyelin (SM) and its metabolic products are now known to have second messenger functions in a variety of cellular signaling pathways. Particularly, the sphingolipid metabolites, ceramide (Cer) and sphingosine-1-phosphate (S1P), have emerged as a new class of potent bioactive molecules. Ceramide can be generated de novo or by hydrolysis of membrane sphingomyelin by sphingomyelinase (SMase). Ceramide is subsequently metabolized by ceramidase to generate sphingosine (Sph) which in turn produces S1P through phosphorylation by sphingosine kinases 1 and 2 (SphK1, 2). Both ceramide and S1P regulate cellular responses to stress, with generally opposing effects. S1P functions as a growth and survival factor, acting as a ligand for a family of G protein-coupled receptors, whereas ceramide activates intrinsic and extrinsic apoptotic pathways through receptor-independent mechanisms.

Interactions and regulation (reference wiring, genes placed by orthology)
TNF activates TNFRSF1A.
TNFRSF1A activates NSMAF and TRADD.
NSMAF activates SMPD2.
Peroxynitrite indirectly activates SMPD1.
N-Acylsphingosine activates CTSD, MAP3K5 and PRKCZ.
MAP3K5 activates MAPK8/MAPK9/MAPK10 and MAPK12 group (MAPK12, MAPK11, MAPK13, MAPK14).
MAPK12 group indirectly activates BAX.
MAPK8/MAPK9/MAPK10 indirectly activates BAX.
CTSD indirectly activates BID.
BID activates BAX.

Genes
SPTLC3 (100339302): serine palmitoyltransferase long chain base subunit 3 [K00654; EC 2.3.1.50]
SPTLC2 (100358555): serine palmitoyltransferase long chain base subunit 2 [K00654; EC 2.3.1.50]
SPTLC1 (100344536): serine palmitoyltransferase long chain base subunit 1 [K00654; EC 2.3.1.50]
CERS4 (100352973): ceramide synthase 4 [K24621; EC 2.3.1.297]
CERS3 (100337851): ceramide synthase 3 [K24622; EC 2.3.1.297, 2.3.1.298]
CERS6 (100344726): ceramide synthase 6 [K23727; EC 2.3.1.291]
CERS5 (100339974): ceramide synthase 5 [K23727; EC 2.3.1.291]
DEGS1 (100355393): delta 4-desaturase, sphingolipid 1 [K04712; EC 1.14.19.17, 1.14.18.5]
100342774: sphingolipid delta(4)-desaturase DES1 [K04712; EC 1.14.19.17, 1.14.18.5]
DEGS2 (100345221): delta 4-desaturase, sphingolipid 2 [K04712; EC 1.14.19.17, 1.14.18.5]
SMPD1 (100353898): sphingomyelin phosphodiesterase 1 [K12350; EC 3.1.4.12]
SGMS2 (100354454): sphingomyelin synthase 2 [K04714; EC 2.7.8.27, 2.7.8.48, 3.1.4.62]
SGMS1 (100357932): sphingomyelin synthase 1 [K04714; EC 2.7.8.27, 2.7.8.48, 3.1.4.62]
TNF (100009088): tumor necrosis factor [K03156]
TNFRSF1A (100346106): TNF receptor superfamily member 1A [K03158]
NSMAF (100338130): neutral sphingomyelinase activation associated factor [K18953]
SMPD2 (100348153): sphingomyelin phosphodiesterase 2 [K12351; EC 3.1.4.12]
ASAH1 (100338209): N-acylsphingosine amidohydrolase 1 [K12348; EC 3.5.1.23]
ASAH2 (100357673): neutral ceramidase [K12349; EC 3.5.1.23]
ACER2 (100337862): alkaline ceramidase 2 [K01441; EC 3.5.1.23]
ACER1 (100357548): alkaline ceramidase 1 [K01441; EC 3.5.1.23]
TRADD (100337888): TNFRSF1A associated via death domain [K03171]
CTSD (100101595): cathepsin [K01379; EC 3.4.23.5]
[EC:3.4.23.5]
BID (100355991): BH3 interacting domain death agonist [K04726]
BAX (100355675): BCL2 associated X, apoptosis regulator [K02159]
MAP3K5 (100340498): mitogen-activated protein kinase kinase kinase 5 [K04426; EC 2.7.11.25]
MAPK8 (100346929): mitogen-activated protein kinase 8 [K04440; EC 2.7.11.24]
MAPK9 (100342664): mitogen-activated protein kinase 9 [K04440; EC 2.7.11.24]
MAPK10 (100337999): mitogen-activated protein kinase 10 [K04440; EC 2.7.11.24]
MAPK12 (100350614): mitogen-activated protein kinase 12 [K04441; EC 2.7.11.24]
MAPK11 (103346035): mitogen-activated protein kinase 11 [K04441; EC 2.7.11.24]
MAPK13 (100344161): mitogen-activated protein kinase 13 [K04441; EC 2.7.11.24]
MAPK14 (100341695): mitogen-activated protein kinase 14 [K04441; EC 2.7.11.24]
PRKCZ (100009538): protein kinase [K18952; EC 2.7.11.13]
